Pyrimidine metabolism in Aeromicrobium phoceense
Subsystem of 2754045.3 (emmamglass/ProbioticsAndWomensHealth), a genome-scale metabolic model of Aeromicrobium phoceense. It holds 63 reactions and 59 genes.
The model file names no subsystems; reactions are grouped by the subsystem or pathway that their identifiers have in BiGG, VMH, KEGG or MetaCyc, so a group may be only a fragment of its pathway.
The model names genes by KEGG entries, such as sfa:Sfla_2548. These are probably homologs, not this organism's own genes.

- 5-Methylcytosine + H2O + H+ <-> Thymine + NH3 in the cytosol. 5-Methylcytosine aminohydrolase (EC 3.5.4.1), encoded by sfa:Sfla_2548.
- Phosphate + Thymidine <-> deoxyribose-1-phosphate + Thymine in the cytosol. Thymidine:Phosphate Deoxy-Alpha-D-Ribosyltransferase (EC 2.4.2.2, 2.4.2.4), encoded by aer:AERYTH_04100.
- Phosphate + Deoxyuridine <-> Uracil + deoxyribose-1-phosphate in the cytosol. deoxyuridine:orthophosphate 2-deoxy-D-ribosyltransferase (EC 2.4.2.1, 2.4.2.23, 2.4.2.3), encoded by aeb:C6I20_02240 or aer:AERYTH_04100.
- Uracil + ribose-5-phosphate <-> Pseudouridine 5'-phosphate + H2O in the cytosol. 5-ribosyluracil 5-phosphate synthetase (EC 3.2.-.-, 4.2.1.70), encoded by aef:GEV26_16855.
- Uracil + PRPP -> PPi + H+ + UMP in the cytosol. UMP diphosphorylase (EC 2.4.2.9), encoded by aer:AERYTH_09660 or aeb:C6I20_14805.
- ITP + Uridine <-> IDP + H+ + UMP in the cytosol. ITP:uridine 5'-phosphotransferase (EC 2.7.1.48), encoded by aer:AERYTH_04135 or bfx:BC359_20530 or djj:COP05_03410.
- ITP + Cytidine <-> CMP + H+ + IDP in the cytosol. ITP:cytidine 5'-phosphotransferase (EC 2.7.1.48), encoded by aer:AERYTH_04135 or bfx:BC359_20530 or djj:COP05_03410.
- dUTP + Uridine <-> H+ + UMP + dUDP in the cytosol. dUTP:uridine 5'-phosphotransferase (EC 2.7.1.48), encoded by aer:AERYTH_04135 or bfx:BC359_20530 or djj:COP05_03410.
- dGTP + Uridine <-> H+ + UMP + dGDP in the cytosol. dGTP:uridine 5'-phosphotransferase (EC 2.7.1.48), encoded by aer:AERYTH_04135 or bfx:BC359_20530 or djj:COP05_03410.
- GTP + Uridine <-> GDP + H+ + UMP in the cytosol. GTP:uridine 5'-phosphotransferase (EC 2.7.1.48), encoded by aer:AERYTH_04135 or bfx:BC359_20530 or djj:COP05_03410.
- UTP + Uridine <-> UDP + H+ + UMP in the cytosol. UTP:uridine 5'-phosphotransferase (EC 2.7.1.48), encoded by aer:AERYTH_04135 or bfx:BC359_20530 or djj:COP05_03410.
- Uridine + dCTP <-> H+ + UMP + dCDP in the cytosol. dCTP:uridine 5'-phosphotransferase (EC 2.7.1.48), encoded by aer:AERYTH_04135 or bfx:BC359_20530 or djj:COP05_03410.
- Uridine + TTP <-> H+ + UMP + dTDP in the cytosol. dTTP:uridine 5'-phosphotransferase (EC 2.7.1.48), encoded by aer:AERYTH_04135 or bfx:BC359_20530 or djj:COP05_03410.
- ATP + Uridine <-> ADP + H+ + UMP in the cytosol. ATP:uridine 5'-phosphotransferase (EC 2.7.1.48), encoded by aer:AERYTH_04135 or bfx:BC359_20530 or djj:COP05_03410.
- dATP + Uridine <-> H+ + UMP + dADP in the cytosol. dATP:uridine 5'-phosphotransferase (EC 2.7.1.48), encoded by aer:AERYTH_04135 or bfx:BC359_20530 or djj:COP05_03410.
- H2O + UMP -> Phosphate + Uridine in the cytosol. Rxnqt-4150 (EC 3.1.3.5), encoded by sald:FVA74_01980 or sala:ESZ53_08050 or cga:Celgi_1959 or aez:C3E78_14015 or malk:MalAC0309_0015 or bana:BARAN1_0251 or aez:C3E78_14010 or gln:F1C58_15010.
- H2O + H+ + Cytidine <-> NH3 + Uridine in the cytosol. Cytidine Deaminase (EC 3.5.4.5), encoded by aer:AERYTH_04090 or dau:Daud_2046.
- ATP + H+ + UMP <-> ADP + UDP in the cytosol. Ump Kinase (EC 2.7.4.14, 2.7.4.22, 2.7.4.4), encoded by muz:H4N58_09475 or aez:C3E78_11595.
- dATP + Cytidine <-> CMP + H+ + dADP in the cytosol. dATP:cytidine 5'-phosphotransferase (EC 2.7.1.48), encoded by aer:AERYTH_04135 or bfx:BC359_20530 or djj:COP05_03410.
- TTP + Cytidine <-> dTDP + CMP + H+ in the cytosol. dTTP:cytidine 5'-phosphotransferase (EC 2.7.1.48), encoded by aer:AERYTH_04135 or bfx:BC359_20530 or djj:COP05_03410.
- ATP + dTDP <-> ADP + TTP in the cytosol. Dtdp Phosphotransferase (EC 2.7.4.6), encoded by aeb:C6I20_04255.
- ATP + H+ + dTMP <-> ADP + dTDP in the cytosol. Thymidylate Kinase (EC 2.7.4.12, 2.7.4.13, 2.7.4.9), encoded by aeb:C6I20_14030 or fsy:FsymDg_4341.
- CDP + trdrd <-> dCDP + H2O + trdox in the cytosol. 2'-Deoxycytidine diphosphate:oxidized-thioredoxin 2'-oxidoreductase (EC 1.17.4.1), encoded by aer:AERYTH_07940 or mkr:MKOR_38700 or oat:OAN307_c37770.
- dCTP + Cytidine <-> CMP + H+ + dCDP in the cytosol. dCTP:cytidine 5'-phosphotransferase (EC 2.7.1.48), encoded by aer:AERYTH_04135 or bfx:BC359_20530 or djj:COP05_03410.
- ATP + H+ + dCMP <-> ADP + dCDP in the cytosol. Cytidylate Kinase (EC 2.7.4.14, 2.7.4.25), encoded by muz:H4N58_09475.
- ATP + dCDP <-> ADP + dCTP in the cytosol. Dcdp Phosphotransferase (EC 2.7.4.6), encoded by aeb:C6I20_04255.
- H2O + H+ + dCTP <-> NH3 + dUTP in the cytosol. Dctp Deaminase (EC 3.5.4.13), encoded by aef:GEV26_16860.
- dUTP + Cytidine <-> CMP + H+ + dUDP in the cytosol. dUTP:cytidine 5'-phosphotransferase (EC 2.7.1.48), encoded by aer:AERYTH_04135 or bfx:BC359_20530 or djj:COP05_03410.
- UDP + trdrd <-> dUDP + trdox + H2O in the cytosol. 2'-Deoxyuridine 5'-diphosphate:oxidized-thioredoxin (EC 1.17.4.1), encoded by aer:AERYTH_07940 or mkr:MKOR_38700 or oat:OAN307_c37770.
- ATP + dUDP <-> ADP + dUTP in the cytosol. Dudp Phosphotransferase (EC 2.7.4.6), encoded by aeb:C6I20_04255.
- H2O + dUTP -> PPi + 2 H+ + dUMP in the cytosol. Dutp Pyrophosphatase (EC 3.6.1.19, 3.6.1.23), encoded by gct:GC56T3_0826 or aeb:C6I20_11965 or aef:GEV26_07405 or aeb:C6I20_10825.
- dUMP + H2O -> Deoxyuridine + Phosphate in the cytosol. 5'-Nucleotidase (Dump) (EC 3.1.3.5), encoded by sald:FVA74_01980 or sala:ESZ53_08050 or cga:Celgi_1959 or aez:C3E78_14015 or malk:MalAC0309_0015 or bana:BARAN1_0251 or aez:C3E78_14010 or gln:F1C58_15010.
- ATP + Deoxyuridine <-> ADP + H+ + dUMP in the cytosol. ATP:deoxyuridine 5'-phosphotransferase (EC 2.7.1.21), encoded by aer:AERYTH_08245.
- 5-10-Methylenetetrahydrofolate + dUMP -> dTMP + Dihydrofolate in the cytosol. 5,10-Methylenetetrahydrofolate:dUMP C-methyltransferase (EC 2.1.1.45), encoded by aef:GEV26_11380.
- dTMP + H2O -> Thymidine + Phosphate in the cytosol. 5'-nucleotidase (dTMP) (EC 3.1.3.35, 3.1.3.5), encoded by sald:FVA74_01980 or sala:ESZ53_08050 or cga:Celgi_1959 or aez:C3E78_14015 or malk:MalAC0309_0015 or bana:BARAN1_0251 or aez:C3E78_14010 or gln:F1C58_15010.
- Thymidine + ATP <-> dTMP + ADP + H+ in the cytosol. ATP:thymidine 5'-phosphotransferase (EC 2.7.1.21), encoded by aer:AERYTH_08245.
- ATP + H+ + dUMP <-> ADP + dUDP in the cytosol. ATP:dUMP phosphotransferase (EC 2.7.4.4, 2.7.4.9), encoded by aeb:C6I20_14030 or fsy:FsymDg_4341.
- H2O + H+ + Deoxycytidine <-> NH3 + Deoxyuridine in the cytosol. Deoxycytidine aminohydrolase (EC 3.5.4.14, 3.5.4.5), encoded by aer:AERYTH_04090 or dau:Daud_2046.
- NADPH + H+ + trdox <-> NADP + trdrd in the cytosol. Thioredoxin Reductase (Nadph) (EC 1.6.4.5, 1.8.1.9), encoded by aer:AERYTH_17180 or goq:ACH46_10195 or fll:EI427_00450 or cceu:CBR64_10230 or mgi:Mflv_0987 or ddl:Desdi_0852 or arl:AFL94_09300 or nad:NCTC11293_04798 or pof:GS400_11085 or sls:SLINC_3662 or leif:HF024_08860.
- dGTP + Cytidine <-> CMP + H+ + dGDP in the cytosol. dGTP:cytidine 5'-phosphotransferase (EC 2.7.1.48), encoded by aer:AERYTH_04135 or bfx:BC359_20530 or djj:COP05_03410.
- Cytosine + H2O + H+ -> Uracil + NH3 in the cytosol. Cytosine aminohydrolase (EC 3.5.4.1), encoded by sfa:Sfla_2548.
- Orotidylic acid + PPi + H+ <-> Orotate + PRPP in the cytosol. OPRT (EC 2.4.2.10), encoded by aef:GEV26_01835.
- Chinone + S-Dihydroorotate <-> Quinol + Orotate in the cytosol. (S)-dihydroorotate:quinone oxidoreductase (EC 1.3.5.2), encoded by aeb:C6I20_01205.
- dCMP + H2O -> Deoxycytidine + Phosphate in the cytosol. 5'-Nucleotidase (Dcmp) (EC 3.1.3.-, 3.1.3.5), encoded by sald:FVA74_01980 or sala:ESZ53_08050 or cga:Celgi_1959 or aez:C3E78_14015 or malk:MalAC0309_0015 or bana:BARAN1_0251 or aez:C3E78_14010 or gln:F1C58_15010.
- H2O + CMP -> Phosphate + Cytidine in the cytosol. Cytidine-5'-Monophosphate Phosphohydrolase (EC 3.1.3.5, 3.1.3.91), encoded by sald:FVA74_01980 or sala:ESZ53_08050 or cga:Celgi_1959 or aez:C3E78_14015 or malk:MalAC0309_0015 or bana:BARAN1_0251 or aez:C3E78_14010 or gln:F1C58_15010.
- UTP + Cytidine <-> UDP + CMP + H+ in the cytosol. UTP:cytidine 5'-phosphotransferase (EC 2.7.1.48), encoded by aer:AERYTH_04135 or bfx:BC359_20530 or djj:COP05_03410.
- ATP + Cytidine <-> ADP + CMP + H+ in the cytosol. ATP:cytidine 5'-phosphotransferase (EC 2.7.1.-, 2.7.1.213, 2.7.1.48), encoded by aer:AERYTH_04135 or bfx:BC359_20530 or djj:COP05_03410.
- GTP + Cytidine <-> GDP + CMP + H+ in the cytosol. GTP:cytidine 5'-phosphotransferase (EC 2.7.1.-, 2.7.1.48), encoded by aer:AERYTH_04135 or bfx:BC359_20530 or djj:COP05_03410.
- ATP + CMP + H+ <-> ADP + CDP in the cytosol. Cytidylate Kinase (EC 2.7.4.14, 2.7.4.25), encoded by muz:H4N58_09475.
- ATP + CDP <-> ADP + CTP in the cytosol. ATP:CDP phosphotransferase (EC 2.7.4.6), encoded by aeb:C6I20_04255.
- H2O + CTP + H+ <-> NH3 + UTP in the cytosol. CTP aminohydrolase (EC 3.5.4.13), encoded by aef:GEV26_16860.
- ATP + UDP <-> ADP + UTP in the cytosol. ATP:UDP phosphotransferase (EC 2.7.4.6), encoded by aeb:C6I20_04255.
- H2O + ATP + L-Glutamine + UTP -> ADP + Phosphate + L-Glutamate + CTP + 2 H+ in the cytosol. CTP synthase (EC 6.3.4.2), encoded by aer:AERYTH_12330.
- ATP + NH3 + UTP -> ADP + Phosphate + CTP + 2 H+ in the cytosol. Utp:Ammonia Ligase (Adp-Forming) (EC 6.3.4.2), encoded by aer:AERYTH_12330.
- Hydracrylic acid + NADP <-> 3-Oxopropanoate + NADPH + H+ in the cytosol. 3-Hydroxypropionate:Nadp+ Oxidoreductase (EC 1.1.1.-, 1.1.1.298), encoded by ada:A5CPEGH6_14920 or bbw:BDW_04535 or ndp:E2C04_11205.
- H2O + 2 ATP + L-Glutamine + H2CO3 -> Carbamoylphosphate + 2 ADP + Phosphate + L-Glutamate + 2 H+ in the cytosol. CARBPSYN-RXN (EC 6.3.5.5), encoded by haxi:HAALTHF_04080n or aeb:C6I20_09020 or aeb:C6I20_09015.
- L-Aspartate + Carbamoylphosphate -> Phosphate + H+ + N-Carbamoyl-L-aspartate in the cytosol. ASPCARBTRANS-RXN (EC 2.1.3.2), encoded by aer:AERYTH_09655.
- N-Carbamoyl-L-aspartate + H+ <-> S-Dihydroorotate + H2O in the cytosol. Dihydroorotase (EC 3.5.2.3), encoded by aer:AERYTH_09650.
- 2'-Deoxy-5-hydroxymethylcytidine-5'-diphosphate + ATP <-> 2'-Deoxy-5-hydroxymethylcytidine-5'-triphosphate + ADP in the cytosol. Atp:2'-Deoxy-5-Hydroxymethylcytidine-5'-Diphosphate Phosphotransferase (EC 2.7.4.6), encoded by aeb:C6I20_04255.
- H+ + Orotidylic acid -> CO2 + UMP in the cytosol. ODCase (EC 4.1.1.23), encoded by aez:C3E78_10205.
- UppppU + H2O -> UTP + H+ + UMP in the cytosol. P1,P4-Bis(5'-Uridyl)-Tetraphosphate Uridylohydrolase (EC 3.6.1.17), encoded by ccai:NAS2_1117.
- (2Z)-3-(carbamoylamino)prop-2-eneperoxoic acid + H2O <-> (2Z)-3-aminoprop-2-eneperoxoic acid + H+ + Carbamate in the cytosol. (Z)-3-ureidoacrylate-peracid amidohydrolase (EC 3.5.1.-, 3.5.1.110), encoded by vap:Vapar_6045.
- (2Z)-3-(carbamoylamino)prop-2-enoate + H2O -> (2Z)-3-aminoprop-2-enoate + H+ + Carbamate in the cytosol. Ureidoacrylate Amidohydrolase (EC 3.5.1.110), encoded by vap:Vapar_6045.